# Protein modification > phosphorylation > protein kinase (BUD32)

Organism: Brassica napus
Source: MapMan bin assignment (PLAZA 5.0)

Genes assigned to this bin (2):
- C07p41870
- A06p36610

Identifier: 18.4.9
Parent bin: Protein modification > phosphorylation
